L-proline biosynthesis in Aromatoleum tolulyticum

Class: Amino-acid biosynthesis. Proteins placed by automatic annotation (unreviewed entries).

Sub-pathway: L-glutamate 5-semialdehyde from L-glutamate
Step 1 of 2: glutamate 5-kinase (EC 2.7.2.11). Genes: proB (SAMN05421829_10840, A0A1N6WQX4)
  L-glutamate + ATP = L-glutamyl 5-phosphate + ADP [RHEA:14877]
Step 2 of 2: glutamate-5-semialdehyde dehydrogenase (EC 1.2.1.41). Genes: proA (SAMN05421829_108217, A0A1N6X6S0)
  L-glutamate 5-semialdehyde + phosphate + NADP(+) = L-glutamyl 5-phosphate + NADPH + H(+) [RHEA:19541]

Sub-pathway: L-proline from L-glutamate 5-semialdehyde
Step 1 of 1: pyrroline-5-carboxylate reductase (EC 1.5.1.2). Genes: proC (SAMN05421829_111141, A0A1N6Z8D7)
  L-proline + NAD(+) = (S)-1-pyrroline-5-carboxylate + NADH + 2 H(+) [RHEA:14105]
  L-proline + NADP(+) = (S)-1-pyrroline-5-carboxylate + NADPH + 2 H(+) [RHEA:14109]

Not placed at a step:
Other members. Genes: SAMN05421829_11783 (A0A1N7BFH4)
